A KEGG organism pathway
Organism: Methanogenium organophilum (Prokaryotes > Archaea > Methanobacteriota > Methanogenium)
Derived from the reference map by orthology, which does not show that the pathway is active here.

Genes
  OU421_10160: translation initiation factor IF-2 subunit alpha [K03237]
  OU421_07295: translation initiation factor IF-2 subunit beta [K03238]
  OU421_07695: translation initiation factor IF-2 subunit gamma [K03242]
  OU421_01350: tRNA-Met [K14230]
  OU421_05715: tRNA-Met [K14230]
  dnaK (OU421_08675): molecular chaperone DnaK [K04043]
  dnaK (OU421_11195): molecular chaperone DnaK [K04043]
  thsA (OU421_05165): thermosome subunit alpha [K04077; EC 5.6.1.7]
  thsA (OU421_07970): thermosome subunit alpha [K04077; EC 5.6.1.7]

The pathway described above: Integrated stress response (ISR) signaling pathway - Methanogenium organophilum
KEGG pathway mou04156
Class: Cellular Processes > Cell growth and death
